Pathway: Aminoacyl-tRNA biosynthesis - Gordonia abscondita MP11Mi
KEGG pathway gabs00970
Organism: Gordonia abscondita MP11Mi
Genes are placed on KEGG's reference pathway by orthology. The organism may not use every step.
Only part of this genome's gene assignments is listed here.
Class: Genetic Information Processing > Translation

[Reactions]
* L-Asparaginyl-tRNA(Asn) => L-Aspartyl-tRNA(Asn). L-Asparaginyl-tRNA(Asn) + L-Glutamate + Orthophosphate + ADP <=> L-Aspartyl-tRNA(Asn) + L-Glutamine + ATP + H2O (R04212, EC 6.3.5.6). Catalysed by aspartyl-tRNA(Asn)/glutamyl-tRNA(Gln) amidotransferase subunit B: gatB (MP11Mi_25770).
* Glutaminyl-tRNA => L-Glutamyl-tRNA(Gln). Glutaminyl-tRNA + L-Glutamate + Orthophosphate + ADP <=> L-Glutamyl-tRNA(Gln) + L-Glutamine + ATP + H2O (R03905, EC 6.3.5.7). Catalysed by aspartyl-tRNA(Asn)/glutamyl-tRNA(Gln) amidotransferase subunit B: gatB.
* Glycine => Glycyl-tRNA(Gly). ATP + Glycine + tRNA(Gly) <=> AMP + Diphosphate + Glycyl-tRNA(Gly) (R03654, EC 6.1.1.14). Catalysed by glycyl-tRNA synthetase: glyQS (MP11Mi_26910).
* L-Lysine => L-Lysyl-tRNA. ATP + L-Lysine + tRNA(Lys) <=> AMP + Diphosphate + L-Lysyl-tRNA (R03658, EC 6.1.1.6). Catalysed by lysyl-tRNA synthetase, class II: lysS1 (MP11Mi_09050).
* L-Serine => L-Seryl-tRNA(Ser). ATP + L-Serine + tRNA(Ser) <=> AMP + Diphosphate + L-Seryl-tRNA(Ser) (R03662, EC 6.1.1.11). Catalysed by seryl-tRNA synthetase: serS (MP11Mi_11760).
* L-Glutamate => L-Glutamyl-tRNA(Glu). tRNA(Glu) + L-Glutamate + ATP <=> L-Glutamyl-tRNA(Glu) + Diphosphate + AMP (R05578, EC 6.1.1.17). Catalysed by glutamyl-tRNA synthetase: gltX (MP11Mi_26040).
* L-Serine => L-Seryl-tRNA(Sec). ATP + L-Serine + tRNA(Sec) <=> AMP + Diphosphate + L-Seryl-tRNA(Sec) (R08218, EC 6.1.1.11). Catalysed by seryl-tRNA synthetase: serS.
